Pathway: Ubiquinone and other terpenoid-quinone biosynthesis - Campylobacter hominis
KEGG pathway cha00130
Organism: Campylobacter hominis (Prokaryotes > Bacteria > Campylobacterota > Campylobacter)
The steps and any description are KEGG's general ones. This genome's genes are matched to them by orthology.
Class: Metabolism > Metabolism of cofactors and vitamins

Menaquinone biosynthesis, modified futalosine pathway (module M00931, complete in this genome)
Step 1: Chorismate => 3-[(1-Carboxyvinyl)oxy]benzoate. Chorismate <=> 3-[(1-Carboxyvinyl)oxy]benzoate + H2O (R10666, EC 4.2.1.151). Catalysed by chorismate dehydratase: CHAB381_0346.
Step 2: 3-[(1-Carboxyvinyl)oxy]benzoate => 6-Amino-6-deoxyfutalosine. S-Adenosyl-L-methionine + 3-[(1-Carboxyvinyl)oxy]benzoate + H2O <=> 6-Amino-6-deoxyfutalosine + L-Methionine + HCO3- (R10667, EC 2.5.1.120). Catalysed by aminodeoxyfutalosine synthase: CHAB381_0832.
Step 3: 6-Amino-6-deoxyfutalosine => Dehypoxanthine futalosine. 6-Amino-6-deoxyfutalosine + H2O <=> Dehypoxanthine futalosine + Adenine (R10668, EC 3.2.2.30). Catalysed by adenosylhomocysteine/aminodeoxyfutalosine nucleosidase: mtnN (CHAB381_0698).
Step 4: Dehypoxanthine futalosine => Cyclic dehypoxanthine futalosine. Dehypoxanthine futalosine + S-Adenosyl-L-methionine <=> Cyclic dehypoxanthine futalosine + 5'-Deoxyadenosine + L-Methionine (R08588, EC 1.21.98.1). Catalysed by cyclic dehypoxanthinyl futalosine synthase: CHAB381_1029.
Step 5: Cyclic dehypoxanthine futalosine => 1,4-Dihydroxy-6-naphthoate. Cyclic dehypoxanthine futalosine <=> 1,4-Dihydroxy-6-naphthoate + Glycerone (R08589, EC 4.1.99.29). Catalysed by 5,8-dihydroxy-2-naphthoate synthase: CHAB381_0340.

Further reactions
  4-Hydroxybenzoate + all-trans-Polyprenyl diphosphate => 4-Hydroxy-3-polyprenylbenzoate. all-trans-Polyprenyl diphosphate + 4-Hydroxybenzoate <=> 4-Hydroxy-3-polyprenylbenzoate + Diphosphate (R05000, EC 2.5.1.39). Catalysed by 4-hydroxybenzoate polyprenyltransferase: CHAB381_0324.
  2-Methoxy-6-all-trans-polyprenyl-1,4-benzoquinol => 5-Methoxy-2-methyl-3-(all-trans-polyprenyl)benzene-1,4-diol. S-Adenosyl-L-methionine + 2-Methoxy-6-all-trans-polyprenyl-1,4-benzoquinol <=> S-Adenosyl-L-homocysteine + 5-Methoxy-2-methyl-3-(all-trans-polyprenyl)benzene-1,4-diol (R09737, EC 2.1.1.201). Catalysed by demethylmenaquinone methyltransferase / 2-methoxy-6-polyprenyl-1,4-benzoquinol methylase: CHAB381_1294.
  Demethylmenaquinol => Menaquinol. Demethylmenaquinol + S-Adenosyl-L-methionine <=> Menaquinol + S-Adenosyl-L-homocysteine (R09736, EC 2.1.1.163). Catalysed by demethylmenaquinone methyltransferase / 2-methoxy-6-polyprenyl-1,4-benzoquinol methylase: CHAB381_1294.
  4-Hydroxy-3-polyprenylbenzoate => 2-Polyprenylphenol. 2-Polyprenylphenol + CO2 <=> 4-Hydroxy-3-polyprenylbenzoate (R04985, EC 4.1.1.98). Catalysed by 4-hydroxy-3-polyprenylbenzoate decarboxylase: CHAB381_0901; flavin prenyltransferase: CHAB381_0922.
  6-Amino-6-deoxyfutalosine => Futalosine. 6-Amino-6-deoxyfutalosine + H2O <=> Futalosine + Ammonia (R10695, EC 3.5.4.40). Catalysed by aminodeoxyfutalosine deaminase: CHAB381_1212.
  2-Polyprenyl-6-methoxy-1,4-benzoquinone + S-Adenosyl-L-methionine <=> 2-Polyprenyl-3-methyl-6-methoxy-1,4-benzoquinone + S-Adenosyl-L-homocysteine (R08774). Catalysed by demethylmenaquinone methyltransferase / 2-methoxy-6-polyprenyl-1,4-benzoquinol methylase: CHAB381_1294.

Modules complete in this genome
  Menaquinone biosynthesis, modified futalosine pathway (M00931)
